Path2Models BMID000000141841: Retinol metabolism
Organism: Burkholderia thailandensis (strain E264 / ATCC 700388 / DSM 13276 / CIP 106301)
3 reactions and 5 genes.
The model assigns no subsystems; reactions are grouped by the KEGG pathway of their KEGG reaction, so a group may be only a fragment of its pathway. Arrows are two-way because the pipeline did not curate directions.

reaction | equation | compartment | EC | gene rule | PMID
retinol:NAD+ oxidoreductase | H(+) + NADH(2-) + retinal ⇌ all-trans-retinol + NAD(+) | intracellular | 1.1.1.1, 1.1.1.105 | BTH_RS15690 [BTH_I0686] or adhP [BTH_II0428] or BTH_RS02390 [BTH_II0459] | -
retinol: NADP+ oxidoreductase | H(+) + retinal + NADPH ⇌ all-trans-retinol + NADP(+) | intracellular | 1.1.1.-, 1.1.1.105, 1.1.1.300 | BTH_RS15690 [BTH_I0686] or adhP [BTH_II0428] or BTH_RS02390 [BTH_II0459] | -
retinyl-palmitate palmitohydrolase | H2O + all-trans-retinyl palmitate ⇌ H(+) + palmitate + all-trans-retinol | intracellular | 3.1.1.-, 3.1.1.1, 3.1.1.13, 3.1.1.21, 3.1.1.3, 3.1.1.64 | MetaCyc_GJMY_3813_MONOMER or MetaCyc_GJMY_2405_MONOMER | -

Genes: BTH_RS15690, adhP, BTH_RS02390, MetaCyc_GJMY_3813_MONOMER, MetaCyc_GJMY_2405_MONOMER